A KEGG organism pathway
Organism: Brevibacillus composti (Prokaryotes > Bacteria > Bacilli > Brevibacillus)
Genes are placed on KEGG's reference pathway by orthology. The organism may not use every step.

[Interactions and regulation (reference wiring, genes placed by orthology)]
- JD108_18195 [MMAB] activates Cob(II)alamin by binding.
- Cobamide coenzyme binds meaB.

[Genes]
- JD108_18195: cob(I)yrinic acid a,c-diamide adenosyltransferase [K00798; EC 2.5.1.17]
- meaB (JD108_20900): methylmalonyl Co-A mutase-associated GTPase MeaB [K07588; EC 3.6.5.-]
- metH (JD108_13680): methionine synthase [K00548; EC 2.1.1.13]

The pathway described above: Cobalamin transport and metabolism - Brevibacillus composti
KEGG pathway bcop04980
Class: Organismal Systems > Digestive system
